Organism: Methylogaea oryzae E10, genome GCF_019669985.1 (Gammaproteobacteria); 9 of 11 orthologous groups of one pathway present.

- IlvA, Threonine deaminase (COG1171; EC 4.3.1.19): K5607_RS01070 (WP_054774040.1, 511 aa)
- IlvB, Acetolactate synthase large subunit (COG0028; EC 2.2.1.6): K5607_RS11505 (WP_221048935.1, 577 aa), K5607_RS16510 (WP_221047657.1, 614 aa)
- IlvH, Acetolactate synthase small subunit (COG0440; EC 2.2.1.6): K5607_RS11500 (WP_054773684.1, 163 aa)
- IlvC, Ketol-acid reductoisomerase (COG0059; EC 1.1.1.86): K5607_RS11495 (WP_221047078.1, 338 aa)
- IlvD, Dihydroxyacid dehydratase (COG0129; EC 4.2.1.9): K5607_RS12330 (WP_054773372.1, 566 aa)
- LeuA, Isopropylmalate synthase (COG0119; EC 2.3.3.13): K5607_RS11485 (WP_221047076.1, 514 aa), K5607_RS13680 (WP_221047350.1, 403 aa)
- LeuD, 3-isopropylmalate dehydratase small subunit (COG0066; EC 4.2.1.33): K5607_RS09990 (WP_221046934.1, 212 aa)
- IlvE, Branched-chain amino acid aminotransferase (COG0115; EC 2.6.1.42): K5607_RS01180 (WP_221047973.1, 306 aa), K5607_RS03080 (WP_221048158.1, 281 aa), K5607_RS12640 (WP_246598859.1, 280 aa)
- AspB, Alanine aminotransferase (COG0436; EC 2.6.1.2): K5607_RS04565 (WP_054772560.1, 392 aa), K5607_RS07455 (WP_246598981.1, 400 aa), K5607_RS07835 (WP_221048723.1, 394 aa), K5607_RS08535 (WP_246598993.1, 384 aa), K5607_RS08595 (WP_221048810.1, 400 aa)
Not found in this genome: LeuC (COG0065), TyrB (COG1448)

Pathway or system: Isoleucine, leucine, valine biosynthesis.
